Pathway: Gastric cancer - Macrotis lagotis (bilby)
KEGG pathway mlao05226
Organism: Macrotis lagotis (bilby) (Eukaryotes > Animals > Mammals > other Metatheria)
Projected from a reference pathway through KEGG orthologs, so not all of it need apply to this organism.
Only part of this genome's gene assignments is listed here.
Class: Human Diseases > Cancer: specific types

Interactions and regulation (reference wiring, genes placed by orthology):
  Key: -> activation, -| inhibition, => induced expression, =| repressed expression, --- binding, -+- dissociation, ..> indirect effect, -/- lost interaction, ... state change.
  WNT1 group (WNT1, WNT2B, WNT2, WNT4, WNT5B, WNT6, WNT7A, WNT9A, WNT9B, WNT10A, WNT10B, WNT11) -> the complex of LRP5/141493356 [LRP5_6] + FZD2 group (FZD2, FZD3, FZD4, FZD5, FZD8, FZD6, FZD9, FZD10, 141494042 [FZD1_7], 141494043 [FZD1_7])
  FZD2 group -> DVL3/DVL1/DVL2
  DVL3/DVL1/DVL2 -| GSK3B
  the complex of AXIN1/AXIN2 + APC/APC2 + GSK3B -| the complex of CSNK1A1/141497645 [CSNK1A] + CTNNB1 (phosphorylation)
  CTNNB1 -> TCF7/TCF7L2/LEF1
  TCF7/TCF7L2/LEF1 => MYC; CCND1
  Retinoate/9-cis-Retinoic acid -> RXRA/RXRB/RXRG (missing interaction)
  TP53 -/- CDKN1A; GADD45G/GADD45B/GADD45A; BAX; BAK1; DDB2; POLK
  EGF -> the complex of ERBB2 + EGFR
  the complex of ERBB2 + EGFR -> SHC1/SHC2/SHC4; PIK3CA group (PIK3CA, PIK3CB, PIK3CD, PIK3R1, PIK3R2, PIK3R3)
  SHC1/SHC2/SHC4 -> GRB2
  GRB2 -> SOS1/SOS2
  SOS1/SOS2 -> HRAS/KRAS/NRAS
  HRAS/KRAS/NRAS -> ARAF/BRAF/RAF1
  ARAF/BRAF/RAF1 -> MAP2K1/MAP2K2/141522752 [MAP2K1] (phosphorylation)
  MAP2K1/MAP2K2/141522752 [MAP2K1] -> MAPK3/MAPK1 (phosphorylation)
  PIK3CA group -> Phosphatidylinositol-3,4,5-trisphosphate
  Phosphatidylinositol-3,4,5-trisphosphate -> AKT1/AKT2/AKT3
  AKT1/AKT2/AKT3 -> MTOR (indirect effect)
  AKT1/AKT2/AKT3 -| TP53 (phosphorylation)
  TP53 -| BCL2
  MTOR -> RPS6KB1/RPS6KB2
  TERT -> DNA
  TGFB1/TGFB3/141513148 [TGFB2] -> the complex of TGFBR1 + TGFBR2
  the complex of TGFBR1 + TGFBR2 -/- SMAD2/SMAD3
  SMAD2/SMAD3 --- SMAD4
  SMAD2/SMAD3 => CDKN1A (missing interaction)
  CDKN1B -| the complex of CCNE2/CCNE1 + CDK2 (missing interaction)
  the complex of CCNE2/CCNE1 + CDK2 phosphorylates RB1
  RB1 -+- E2F1/E2F2/E2F3
  CDH1 --- CTNNA2; JUP
  CDH1 --- CTNNB1 (missing interaction)
  HGF -> MET
  MET -> GRB2; GAB1
  GAB1 -> PIK3CA group
  AKT1/AKT2/AKT3 -| GSK3B
  FGF1 group (FGF1, FGF2, FGF6, FGF16, FGF22, FGF10, FGF18, FGF9, FGF17, FGF20, FGF5, FGF4, FGF3, FGF8, FGF7, FGF19, FGF21, FGF23) -> FGFR2
  FGFR2 -> GRB2; GAB1
  TERT -> DNA
  TP53 => CDKN1A; GADD45G/GADD45B/GADD45A; BAX; BAK1; DDB2; POLK (missing interaction)

Genes:
  WNT2B (141488405): wingless-type MMTV integration site family, member 2 [K00182]
  WNT2 (141493855): wingless-type MMTV integration site family, member 2 [K00182]
  WNT4 (141509017): wingless-type MMTV integration site family, member 4 [K00408]
  WNT5B (141493523): wingless-type MMTV integration site family, member 5 [K00444]
  WNT6 (141491690): wingless-type MMTV integration site family, member 6 [K00445]
  WNT7A (141496147): wingless-type MMTV integration site family, member 7 [K00572]
  PIK3CA (141490744): phosphatidylinositol-4,5-bisphosphate 3-kinase catalytic subunit alpha/beta/delta [K00922; EC 2.7.1.153]
  PIK3CB (141507321): phosphatidylinositol-4,5-bisphosphate 3-kinase catalytic subunit alpha/beta/delta [K00922; EC 2.7.1.153]
  PIK3CD (141509177): phosphatidylinositol-4,5-bisphosphate 3-kinase catalytic subunit alpha/beta/delta [K00922; EC 2.7.1.153]
  WNT9A (141495904): wingless-type MMTV integration site family, member 9 [K01064]
  WNT9B (141511394): wingless-type MMTV integration site family, member 9 [K01064]
  WNT10A (141491689): wingless-type MMTV integration site family, member 10 [K01357]
  WNT10B (141511645): wingless-type MMTV integration site family, member 10 [K01357]
  WNT11 (141508368): wingless-type MMTV integration site family, member 11 [K01384]
  APC (141497764): adenomatosis polyposis coli protein [K02085]
  APC2 (141500966): adenomatosis polyposis coli protein [K02085]
  CTNNB1 (141494556): catenin beta 1 [K02105]
  AXIN1 (141495552): axin 1 [K02157]
  BAX (141509889): apoptosis regulator BAX [K02159]
  BCL2 (141500619): apoptosis regulator Bcl-2 [K02161]
  CDK2 (141515115): cyclin-dependent kinase 2 [K02206; EC 2.7.11.22]
  FZD2 (141513960): frizzled 2 [K02235]
  FZD3 (141504286): frizzled 3 [K02329]
  DVL3 (141489030): segment polarity protein dishevelled [K02353]
  DVL1 (141509313): segment polarity protein dishevelled [K02353]
  DVL2 (141514538): segment polarity protein dishevelled [K02353]
  FZD4 (141508439): frizzled 4 [K02354]
  FZD5 (141491011): frizzled 5/8 [K02375]
  FZD8 (141492647): frizzled 5/8 [K02375]
  FZD6 (141497994): frizzled 6 [K02376]
  141494042: LOW QUALITY PROTEIN: frizzled-1-like [K02432]
  141494043: LOW QUALITY PROTEIN: frizzled-1-like [K02432]
  TCF7 (141506624): transcription factor 7 [K02620]
  PIK3R1 (141498262): phosphoinositide-3-kinase regulatory subunit alpha/beta/delta [K02649]
  PIK3R2 (141501125): phosphoinositide-3-kinase regulatory subunit alpha/beta/delta [K02649]
  PIK3R3 (141512534): phosphoinositide-3-kinase regulatory subunit alpha/beta/delta [K02649]
  HRAS (141518566): GTPase HRas [K02833]
  FZD9 (141488937): frizzled 9/10 [K02842]
  FZD10 (141497755): frizzled 9/10 [K02842]
  141493356: low density lipoprotein receptor-related protein 5/6 [K03068]
  LRP5 (141518667): low density lipoprotein receptor-related protein 5/6 [K03068]
  GSK3B (141507171): glycogen synthase kinase 3 beta [K03083; EC 2.7.11.26]
  SOS1 (141500800): son of sevenless [K03099]
  SOS2 (141506565): son of sevenless [K03099]
  WNT1 (141511644): wingless-type MMTV integration site family, member 1 [K03209]
  POLK (141502213): DNA polymerase kappa [K03511; EC 2.7.7.7]
  EGF (141517562): epidermal growth factor [K04357]
  FGF6 (141493975): fibroblast growth factor [K04358]
  FGF16 (141497975): fibroblast growth factor [K04358]
  FGF22 (141501190): fibroblast growth factor [K04358]
  FGF10 (141503005): fibroblast growth factor [K04358]
  FGF18 (141506028): fibroblast growth factor [K04358]
  FGF9 (141507988): fibroblast growth factor [K04358]
  FGF17 (141514446): fibroblast growth factor [K04358]
  FGF20 (141515992): fibroblast growth factor [K04358]
  FGF5 (141516062): fibroblast growth factor [K04358]
  FGF4 (141516598): fibroblast growth factor [K04358]
  FGF3 (141519391): fibroblast growth factor [K04358]
  FGF8 (141519999): fibroblast growth factor [K04358]
  FGF7 (141521802): fibroblast growth factor [K04358]
  EGFR (141496130): epidermal growth factor receptor [K04361; EC 2.7.10.1]
  GRB2 (141514095): growth factor receptor-bound protein 2 [K04364]
  BRAF (141492855): B-Raf proto-oncogene serine/threonine-protein kinase [K04365; EC 2.7.11.1]
  RAF1 (141496234): RAF proto-oncogene serine/threonine-protein kinase [K04366; EC 2.7.11.1]
  MAP2K1 (141521659): mitogen-activated protein kinase kinase 1 [K04368; EC 2.7.12.2]
  141522752: mitogen-activated protein kinase kinase 1 [K04368; EC 2.7.12.2]
  MAP2K2 (141500645): mitogen-activated protein kinase kinase 2 [K04369; EC 2.7.12.2]
  MAPK3 (141495705): mitogen-activated protein kinase 1/3 [K04371; EC 2.7.11.24]
  MAPK1 (141502056): mitogen-activated protein kinase 1/3 [K04371; EC 2.7.11.24]
  MYC (141498733): Myc proto-oncogene protein [K04377]
  AXIN2 (141514173): axin 2 [K04385]
  TGFBR2 (141494458): TGF-beta receptor type-2 [K04388; EC 2.7.11.30]
  GADD45G (141500401): growth arrest and DNA-damage-inducible protein [K04402]
  GADD45B (141500982): growth arrest and DNA-damage-inducible protein [K04402]
  GADD45A (141512352): growth arrest and DNA-damage-inducible protein [K04402]
  TP53 (141514581): tumor protein p53 [K04451]
  AKT1 (141506437): RAC serine/threonine-protein kinase [K04456; EC 2.7.11.1]
  AKT2 (141509479): RAC serine/threonine-protein kinase [K04456; EC 2.7.11.1]
  AKT3 (141513246): RAC serine/threonine-protein kinase [K04456; EC 2.7.11.1]
  TCF7L2 (141521273): transcription factor 7-like 2 [K04491]
  LEF1 (141517576): lymphoid enhancer-binding factor 1 [K04492]
  SMAD2 (141499713): mothers against decapentaplegic homolog 2 [K04500]
  SMAD4 (141501388): mothers against decapentaplegic homolog 4 [K04501]
  CCND1 (141518657): G1/S-specific cyclin-D1 [K04503]
  TGFBR1 (141495426): TGF-beta receptor type-1 [K04674; EC 2.7.11.30]
  RPS6KB1 (141513591): ribosomal protein S6 kinase beta [K04688; EC 2.7.11.1]
  RPS6KB2 (141518686): ribosomal protein S6 kinase beta [K04688; EC 2.7.11.1]
  ERBB2 (141513829): receptor tyrosine-protein kinase erbB-2 [K05083; EC 2.7.10.1]
  FGFR2 (141521202): fibroblast growth factor receptor 2 [K05093; EC 2.7.10.1]
  MET (141493028): proto-oncogene tyrosine-protein kinase Met [K05099; EC 2.7.10.1]
  HGF (141493126): hepatocyte growth factor [K05460]
  ABCB1 (141492531): ATP-binding cassette, subfamily B (MDR/TAP), member 1 [K05658; EC 7.6.2.2]
  CDH1 (141497797): cadherin 1, type 1, E-cadherin [K05689]
  CTNNA2 (141495083): catenin alpha [K05691]
  SHC1 (141513493): SHC-transforming protein 1 [K06279]
  RB1 (141508468): retinoblastoma-associated protein [K06618]
  E2F3 (141502290): transcription factor E2F3 [K06620]
  CDKN1B (141493351): cyclin-dependent kinase inhibitor 1B [K06624]
  CDKN1A (141523321): cyclin-dependent kinase inhibitor 1A [K06625]
  CCNE2 (141497575): G1/S-specific cyclin-E1 [K06626]
  CCNE1 (141505538): G1/S-specific cyclin-E1 [K06626]
  MTOR (141509153): serine/threonine-protein kinase mTOR [K07203; EC 2.7.11.1]
  KRAS (141493218): GTPase KRas [K07827]
  NRAS (141488434): GTPase NRas [K07828]
  RXRA (141505172): retinoid X receptor alpha [K08524]
  RXRB (141523410): retinoid X receptor beta [K08525]
  RXRG (141512718): retinoid X receptor gamma [K08526]
  MLH1 (141496602): DNA mismatch repair protein MLH1 [K08734]
  ARAF (141497907): A-Raf proto-oncogene serine/threonine-protein kinase [K08845; EC 2.7.11.1]
  141497645: casein kinase 1, alpha [K08957; EC 2.7.11.1]
  CSNK1A1 (141506155): casein kinase 1, alpha [K08957; EC 2.7.11.1]
  E2F2 (141508999): transcription factor E2F2 [K09389]
  GAB1 (141517832): GRB2-associated-binding protein 1 [K09593]
  JUP (141513769): junction plakoglobin [K10056]
  DDB2 (141518514): DNA damage-binding protein 2 [K10140]
  TERT (141502636): telomerase reverse transcriptase [K11126; EC 2.7.7.49]
  SHH (141493729): sonic hedgehog [K11988]
  TGFB1 (141508584): transforming growth factor beta-1 [K13375]
  141513148: transforming growth factor beta-2 [K13376]
  TGFB3 (141522890): transforming growth factor beta-3 [K13377]
  BAK1 (141523391): Bcl-2 homologous antagonist/killer [K14021]
  SHC2 (141497632): SHC-transforming protein 2 [K17447]
  SHC4 (141521806): SHC-transforming protein 4 [K17449]
  E2F1 (141505884): transcription factor E2F1 [K17454]
  FGF1 (141506185): fibroblast growth factor 1 [K18496]
  FGF2 (141517393): fibroblast growth factor 2 [K18497]
  REG4 (141490078): regenerating islet-derived protein 4 [K22244]
  FGF23 (141493374): fibroblast growth factor 23 [K22428]
  FGF21 (141509916): fibroblast growth factor 21 [K22429]
  FGF19 (141516600): fibroblast growth factor 19 [K22603]
  SMAD3 (141521673): mothers against decapentaplegic homolog 3 [K23605]
